Isoprenoid biosynthesis in Rhodobaca barguzinensis alga05

Genome GCF_001870665.2 (Alphaproteobacteria); 12 of 18 orthologous groups present.

- GlpA, Glycerol-3-phosphate dehydrogenase (COG0578; EC 1.1.5.3): BG454_RS07400 (WP_071480229.1, 540 aa)
  a quinone + sn-glycerol 3-phosphate = dihydroxyacetone phosphate + a quinol
- GpsA, Glycerol-3-phosphate dehydrogenase (COG0240; EC 1.1.1.94): BG454_RS12305 (WP_071480999.1, 316 aa)
  (1) sn-glycerol 3-phosphate + NAD(+) = dihydroxyacetone phosphate + NADH + H(+). (2) sn-glycerol 3-phosphate + NADP(+) = dihydroxyacetone phosphate + NADPH + H(+)
- HMG1, Hydroxymethylglutaryl-CoA reductase (COG1257; EC 1.1.1.34): BG454_RS14945 (WP_232727299.1, 395 aa)
  (R)-mevalonate + 2 NADP(+) + CoA = (3S)-3-hydroxy-3-methylglutaryl-CoA + 2 NADPH + 2 H(+)
- Idi, Isopentenyldiphosphate isomerase (COG1443; EC 5.3.3.2): BG454_RS02965 (WP_071479755.1, 184 aa)
  isopentenyl diphosphate = dimethylallyl diphosphate
- LldD, Isopentenyl-diphosphate delta-isomerase (COG1304; EC 5.3.3.2): BG454_RS10495 (WP_071480712.1, 389 aa), BG454_RS13830 (WP_071481248.1, 386 aa)
  isopentenyl diphosphate = dimethylallyl diphosphate
- Dxr, 1-deoxy-D-xylulose 5-phosphate reductoisomerase (COG0743; EC 1.1.1.267): BG454_RS12825 (WP_071481083.1, 387 aa)
  2-C-methyl-D-erythritol 4-phosphate + NADP(+) = 1-deoxy-D-xylulose 5-phosphate + NADPH + H(+)
- IspA, Geranylgeranyl pyrophosphate synthase (COG0142; EC 2.5.1.10): BG454_RS03015 (WP_071481893.1, 292 aa), BG454_RS13990 (WP_071481274.1, 333 aa), BG454_RS15965 (WP_084635006.1, 291 aa)
  isopentenyl diphosphate + (2E)-geranyl diphosphate = (2E,6E)-farnesyl diphosphate + diphosphate
- IspD, 2-C-methyl-D-erythritol 4-phosphate cytidylyltransferase (COG1211; EC 2.7.7.60): BG454_RS13190 (WP_071481146.1, 387 aa)
  2-C-methyl-D-erythritol 4-phosphate + CTP + H(+) = 4-CDP-2-C-methyl-D-erythritol + diphosphate
- IspE, 4-diphosphocytidyl-2-C-methyl-D-erythritol 2-phosphate synthase (COG1947; EC 2.7.1.148): BG454_RS13995 (WP_071481275.1, 280 aa)
  4-CDP-2-C-methyl-D-erythritol + ATP = 4-CDP-2-C-methyl-D-erythritol 2-phosphate + ADP + H(+)
- IspF, 2-C-methyl-D-erythritol 2,4-cyclodiphosphate synthase (COG0245; EC 4.6.1.12): BG454_RS13190 (WP_071481146.1, 387 aa)
  4-CDP-2-C-methyl-D-erythritol 2-phosphate = 2-C-methyl-D-erythritol 2,4-cyclic diphosphate + CMP
- IspG, 4-hydroxy-3-methylbut-2-enyl diphosphate synthase IspG/GcpE (COG0821; EC 1.17.7.1;EC 1.17.7.3): BG454_RS02145 (WP_071479889.1, 374 aa)
  (2E)-4-hydroxy-3-methylbut-2-enyl diphosphate + 2 oxidized [2Fe-2S]-[ferredoxin] + H2O = 2-C-methyl-D-erythritol 2,4-cyclic diphosphate + 2 reduced [2Fe-2S]-[ferredoxin] + H(+); (2E)-4-hydroxy-3-methylbut-2-enyl diphosphate + oxidized [flavodoxin] + H2O + 2 H(+) = 2-C-methyl-D-erythritol 2,4-cyclic diphosphate + reduced [flavodoxin]
- IspH, 4-Hydroxy-3-methylbut-2-enyl diphosphate reductase IspH (COG0761; EC 1.17.7.4): BG454_RS12170 (WP_071480981.1, 317 aa)
  (1) isopentenyl diphosphate + 2 oxidized [2Fe-2S]-[ferredoxin] + H2O = (2E)-4-hydroxy-3-methylbut-2-enyl diphosphate + 2 reduced [2Fe-2S]-[ferredoxin] + 2 H(+). (2) dimethylallyl diphosphate + 2 oxidized [2Fe-2S]-[ferredoxin] + H2O = (2E)-4-hydroxy-3-methylbut-2-enyl diphosphate + 2 reduced [2Fe-2S]-[ferredoxin] + 2 H(+)
Not found in this genome: DAK1 (COG2376), GldA (COG0371), PksG (COG3425), ERG12 (COG1577), ERG8 (COG3890), MVD1 (COG3407)
